Organism: Quercus lobata

Inferred computationally, by protein orthology, from the curated rice pathway; names of forms and residue numbers follow that pathway's proteins.

Steps:

(1) (-)-(4S)-limonene synthase (plastid)
GPP → (-)-limonene + PPi
Compartment: plastid stroma
Catalysed by: QL12p011481, (4S)-limonene synthase activity (EC 4.2.3.16)
Where:
  GPP = geranyl diphosphate
  (-)-limonene = (4S)-limonene

Participating genes (1): QL12p011481

Pathway: Monoterpene biosynthesis
Plant Reactome R-QLO-1119274; GO: monoterpene biosynthetic process (GO:0043693)

Parent pathway: Secondary metabolism